Cellular respiration > oxidative phosphorylation > ATP synthase complex > peripheral MF1 subcomplex > subunit gamma
Sorghum bicolor, MapMan bin assignment (PLAZA 5.0)

Identifier: 2.4.6.2.3
Parent bin: Cellular respiration > oxidative phosphorylation > ATP synthase complex > peripheral MF1 subcomplex

Genes assigned to this bin (1):
- LOC8085308 (ATP synthase subunit gamma, mitochondrial)
